Clusters of the STRING functional association network
Organism: Trifolium pratense
Each line gives the genes, then the name.

L195_g048048, L195_g027726, L195_g031095, L195_g036349, L195_g036392, L195_g046256, L195_g017345, L195_g000446, L195_g000496, L195_g000609, L195_g002465, L195_g002592, L195_g002766, L195_g004928, L195_g007729, L195_g012861, L195_g013600 -> Mixed, incl. Helicase associated domain (HA2)  Add an annotation, and PRKR-interacting protein 1
L195_g039049, L195_g026008, L195_g025827, L195_g008416, L195_g011063 -> Domain of unknown function DUF632, and NAC domain-containing protein SOG1-like
L195_g048048, L195_g027726, L195_g031095, L195_g036349, L195_g036392, L195_g017345, L195_g000446, L195_g000609, L195_g002465, L195_g002592, L195_g002766, L195_g004928 -> Mixed, incl. PRKR-interacting protein 1, and NF-kappa-B-activating protein
L195_g049193, L195_g056021, L195_g029409, L195_g029585, L195_g029873, L195_g035407, L195_g038362, L195_g042428, midasin-28, L195_g017747, L195_g018307, L195_g022821, L195_g026246, L195_g001953, L195_g003310, L195_g004337, L195_g005007, L195_g008467, L195_g008774, L195_g008836, L195_g009406, L195_g012052, L195_g012919 -> Mostly uncharacterized, incl. TFIIS helical bundle-like domain, and Protein time for coffee
L195_g049193, L195_g056021, L195_g029409, L195_g029873, L195_g042428, midasin-28, L195_g022821, L195_g026246, L195_g001953, L195_g003310, L195_g004337, L195_g005007, L195_g008467, L195_g008774, L195_g008836, L195_g009406, L195_g012052, L195_g012919 -> Mostly uncharacterized, incl. TFIIS helical bundle-like domain, and Protein time for coffee
L195_g048048, L195_g027726, L195_g031095, L195_g002465, L195_g002592, L195_g002766, L195_g004928 -> Mixed, incl. PRKR-interacting protein 1, and NF-kappa-B-activating protein
L195_g049193, midasin-28, L195_g026246, L195_g001953, L195_g003310, L195_g004337, L195_g008467, L195_g008774, L195_g008836, L195_g009406, L195_g012919 -> Mostly uncharacterized, incl. TFIIS helical bundle-like domain, and Protein time for coffee
L195_g001953, L195_g003310, L195_g004337, L195_g008467, L195_g008774 -> Mixed, incl. TFIIS helical bundle-like domain, and Protein time for coffee
L195_g029585, L195_g035407, L195_g038362, L195_g017747, L195_g018307 -> Mixed, incl. Pleckstrin-like, plant, and Transmembrane amino acid transporter protein
L195_g049494, L195_g043676, L195_g021612, L195_g004845, L195_g004943 -> Telomere recombination, and Transmembrane protein 135, N-terminal domain
L195_g049579, L195_g049699, L195_g049937, L195_g058510, L195_g059590, L195_g052183, L195_g053377, L195_g054462, L195_g055515, L195_g055938, L195_g056899, L195_g057737, L195_g029962, L195_g031875, L195_g032853, L195_g032923, L195_g034596, L195_g035611, L195_g035960, L195_g037368, L195_g038412, L195_g039879, L195_g040640, sacsin-3, sacsin-4, L195_g041339, L195_g043006, L195_g043026, L195_g043671, L195_g046779, L195_g016479, sacsin-5, L195_g018096, L195_g019060, L195_g020896, L195_g021787, L195_g021967, L195_g024689, sacsin-6, L195_g000097, L195_g002333, L195_g003110, sacsin-7, L195_g009088, L195_g009637, L195_g009957, sacsin-9, L195_g012949 -> Mixed, incl. Methyltransferase, alpha-helical capping domain, and Collagen formation
L195_g052183, L195_g053377, L195_g055938, L195_g056899, L195_g029962, L195_g031875, L195_g032923, L195_g035611, L195_g037368, L195_g039879, L195_g041339, L195_g043006, L195_g043026, L195_g043671, L195_g016479, L195_g020896, L195_g021967, L195_g024689, sacsin-6, L195_g000097, L195_g002333, L195_g009088, L195_g009637, L195_g009957 -> Mixed, incl. Methyltransferase, alpha-helical capping domain, and Mitochondrial glycoprotein
L195_g052183, L195_g053377, L195_g055938, L195_g056899, L195_g029962, L195_g031875, L195_g035611, L195_g037368, L195_g039879, L195_g041339, L195_g043006, L195_g020896, L195_g024689, sacsin-6, L195_g009088, L195_g009637 -> Mixed, incl. Methyltransferase, alpha-helical capping domain, and Induced systemic resistance
L195_g052183, L195_g053377, L195_g055938, L195_g056899, L195_g029962, L195_g035611, L195_g039879, L195_g041339, L195_g020896, L195_g009088 -> Mixed, incl. Induced systemic resistance, and Methyltransferase, alpha-helical capping domain
L195_g052183, L195_g035611, L195_g039879, L195_g041339, L195_g020896 -> Mixed, incl. Mitochondrial glycoprotein, and Induced systemic resistance
L195_g032923, L195_g043026, L195_g016479, L195_g021967, L195_g000097, L195_g009957 -> Mixed, incl. Chloroplast mRNA modification, and Domain of unknown function DUF1771
L195_g049579, L195_g049699, L195_g049937, L195_g058510, L195_g059590, L195_g054462, L195_g055515, L195_g057737, L195_g032853, L195_g034596, L195_g035960, L195_g038412, L195_g040640, sacsin-3, sacsin-4, L195_g046779, sacsin-5, L195_g018096, L195_g019060, L195_g021787, L195_g003110, sacsin-7, sacsin-9, L195_g012949 -> Mixed, incl. Collagen formation, and Receptor-like protein 23-like
L195_g049699, L195_g049937, L195_g058510, L195_g059590, L195_g054462, L195_g055515, L195_g057737, L195_g032853, L195_g035960, L195_g038412, L195_g040640, sacsin-3, sacsin-4, L195_g046779, sacsin-5, L195_g018096, L195_g019060, L195_g021787, L195_g012949 -> Mixed, incl. Collagen formation, and Receptor-like protein 23-like
L195_g049937, L195_g058510, L195_g055515, L195_g035960, L195_g038412, L195_g040640, sacsin-3, L195_g046779, sacsin-5, L195_g019060, L195_g012949 -> Mostly uncharacterized, incl. Methyltransferase, alpha-helical capping domain, and Ovate protein family, C-terminal
L195_g058510, L195_g055515, L195_g035960, L195_g038412, L195_g046779, sacsin-5 -> Mixed, incl. Receptor-like protein 23-like, and RNA recognition motif. (a.k.a. RRM, RBD, or RNP domain)
L195_g036349, L195_g036392, L195_g017345, L195_g000446, L195_g000609 -> Mixed, incl. PRKR-interacting protein 1, and NF-kappa-B-activating protein
L195_g049699, L195_g054462, L195_g057737, L195_g032853, sacsin-4, L195_g018096 -> Collagen formation, and Receptor-like protein 23-like
L195_g059035, L195_g050864, L195_g051920, L195_g061573, L195_g056976, L195_g057254, L195_g027381, L195_g029430, L195_g031641, L195_g035750, L195_g036717, L195_g038597, L195_g039581, L195_g043656, L195_g044175, L195_g017137, L195_g017751, L195_g017909, L195_g019223, L195_g022543, L195_g026421, L195_g003053, L195_g008489, L195_g009347, L195_g010476, L195_g010613, L195_g011038, L195_g011356, L195_g012580, L195_g013369, L195_g013667, L195_g014377 -> Mostly uncharacterized, incl. Protein effector of transcription, and Nucleoporin protein Ndc1-Nup
L195_g050864, L195_g051920, L195_g061573, L195_g057254, L195_g029430, L195_g038597, L195_g039581, L195_g044175, L195_g017137, L195_g017909, L195_g026421, L195_g008489, L195_g009347, L195_g010476, L195_g010613, L195_g012580, L195_g013369, L195_g013667, L195_g014377 -> Mostly uncharacterized, incl. Protein effector of transcription, and Nucleoporin protein Ndc1-Nup
L195_g050864, L195_g051920, L195_g061573, L195_g057254, L195_g029430, L195_g039581, L195_g017909, L195_g026421, L195_g008489, L195_g009347, L195_g010476, L195_g010613, L195_g013369, L195_g013667 -> Mixed, incl. Protein effector of transcription, and Nuclear pore complex protein Nup133-like
L195_g057254, L195_g017909, L195_g026421, L195_g010613, L195_g013369, L195_g013667 -> Mixed, incl. Protein effector of transcription, and Protein EXECUTER 1/2
L195_g050864, L195_g051920, L195_g061573, L195_g029430, L195_g008489, L195_g010476 -> Mixed, incl. Nuclear pore complex protein Nup133-like, and Protein effector of transcription
L195_g038597, L195_g044175, L195_g017137, L195_g012580, L195_g014377 -> Mixed, incl. Nucleoporin protein Ndc1-Nup, and Nicotinate metabolic process
L195_g056976, L195_g035750, L195_g017751, L195_g022543, L195_g003053 -> Mixed, incl. Haem oxygenase HugZ-like superfamily, and Methyltransferase, alpha-helical capping domain
L195_g049350, L195_g056077, L195_g040730, L195_g016992, L195_g005827 -> Mixed, incl. Positive regulation of DNA recombination, and Ent-kaurenoate oxidase activity
L195_g049123, L195_g032738, L195_g022171, L195_g001933, L195_g003038 -> Mixed, incl. Protein of unknown function DUF3754, and Allene oxide cyclase/Dirigent protein
L195_g048227, L195_g052993, L195_g032799, L195_g022861, L195_g010724, L195_g010872 -> Polygalacturonase QRT3-like, and F-box domain containing protein At5g39450-like
L195_g045358, L195_g047613, L195_g000257, L195_g006074, L195_g006072 -> Ribonuclease III, endonuclease domain superfamily, and HS-GAG biosynthesis
L195_g058695, L195_g059014, L195_g051676, L195_g053014, L195_g054773, L195_g034447, L195_g035386, L195_g044091, L195_g045062, L195_g020341, L195_g022232, L195_g002422, L195_g005208, L195_g007201 -> Mixed, incl. Nucleotide-diphospho-sugar transferase, and mRNA stabilization
L195_g051676, L195_g053014, L195_g034447, L195_g044091, L195_g045062, L195_g020341 -> Mixed, incl. mRNA stabilization, and Malectin-like domain
L195_g035386, L195_g022232, L195_g002422, L195_g005208, L195_g007201 -> Arabinosyltransferase activity, and Arabinosyltransferase RRA1/2/3
L195_g058644, L195_g046269, L195_g015861, L195_g023457, L195_g006626 -> Mixed, incl. Primary miRNA binding, and Cwf19-like, C-terminal domain-1
L195_g047976, L195_g048173, L195_g048787, L195_g048863, L195_g049029, L195_g050576, L195_g050628, L195_g050662, L195_g050744, L195_g059728, L195_g051511, L195_g051919, L195_g052670, L195_g060919, L195_g052808, L195_g061132, L195_g053084, L195_g053654, L195_g062631, aquaporin, L195_g055248, L195_g056590, L195_g056887, L195_g057337, L195_g057810, L195_g030402, L195_g015537, L195_g032498, L195_g033270, L195_g033405, L195_g035022, L195_g035465, L195_g037670, L195_g038334, L195_g038579, L195_g038714, L195_g039072, L195_g040468, L195_g040607, L195_g040987, aquaporin-5, L195_g043699, L195_g044192, L195_g044761, L195_g047427, L195_g019711, L195_g019816, L195_g020635, L195_g022832, L195_g023513, L195_g025181, L195_g026146, L195_g026680, L195_g005482, L195_g010528, L195_g013087 -> Mostly uncharacterized, incl. NAC domain, and Water channel activity
L195_g047976, L195_g048173, L195_g048787, L195_g050576, L195_g050628, L195_g050744, L195_g059728, L195_g051511, L195_g052670, L195_g060919, L195_g052808, L195_g053084, L195_g056590, L195_g056887, L195_g057337, L195_g057810, L195_g030402, L195_g015537, L195_g033270, L195_g033405, L195_g035022, L195_g037670, L195_g038334, L195_g038714, L195_g039072, L195_g040468, L195_g040607, L195_g040987, aquaporin-5, L195_g043699, L195_g044761, L195_g047427, L195_g019711, L195_g019816, L195_g022832, L195_g026146, L195_g026680, L195_g010528, L195_g013087 -> Mostly uncharacterized, incl. Glucomannan 4-beta-mannosyltransferase activity, and PHR1-like
L195_g047976, L195_g048173, L195_g048787, L195_g050628, L195_g050744, L195_g059728, L195_g052670, L195_g060919, L195_g052808, L195_g053084, L195_g056590, L195_g056887, L195_g057337, L195_g057810, L195_g015537, L195_g033270, L195_g033405, L195_g035022, L195_g037670, L195_g038714, L195_g039072, L195_g040468, L195_g040607, L195_g040987, aquaporin-5, L195_g043699, L195_g047427, L195_g019711, L195_g019816, L195_g022832, L195_g026146, L195_g026680, L195_g010528, L195_g013087 -> Mostly uncharacterized, incl. Glucomannan 4-beta-mannosyltransferase activity, and PHR1-like
